RNA biosynthesis > RNA polymerase II-dependent transcription > transcription co-activation > SAGA complex > SPT recruitment module > component HAF/TAF1
Quercus lobata, MapMan bin assignment (PLAZA 5.0)

Identifier: 15.3.4.3.3.4
Parent bin: RNA biosynthesis > RNA polymerase II-dependent transcription > transcription co-activation > SAGA complex > SPT recruitment module

Genes assigned to this bin (10):
QL12p030812, QL02p062665, QL03p022329, QL06p020738, QL04p008924, QL11p053735, QL11p029100, QL12p036527, QL03p072736, QL03p060281
